Solute transport > carrier-mediated transport > MFS superfamily > SP family > monosaccharide transporter (STP)
Oryza alta, MapMan bin assignment (PLAZA 5.0)

Identifier: 24.2.2.1.6
Parent bin: Solute transport > carrier-mediated transport > MFS superfamily > SP family

Genes assigned to this bin (46):
GWHGAZTO001201, GWHGAZTO003438, GWHGAZTO003439, GWHGAZTO009810, GWHGAZTO012599, GWHGAZTO016657, GWHGAZTO019156, GWHGAZTO019157, GWHGAZTO021642, GWHGAZTO022809, GWHGAZTO029858, GWHGAZTO029859, GWHGAZTO029864, GWHGAZTO029865, GWHGAZTO029872, GWHGAZTO036859, GWHGAZTO041699, GWHGAZTO041914, GWHGAZTO042514, GWHGAZTO044547, GWHGAZTO046921, GWHGAZTO050655, GWHGAZTO050783, GWHGAZTO051353, GWHGAZTO052881,
GWHGAZTO055797, GWHGAZTO055798, GWHGAZTO062080, GWHGAZTO064635, GWHGAZTO068393, GWHGAZTO070766, GWHGAZTO070767, GWHGAZTO079547, GWHGAZTO079549, GWHGAZTO079552, GWHGAZTO079553, GWHGAZTO079554, GWHGAZTO079560, GWHGAZTO085746, GWHGAZTO089423, GWHGAZTO089622, GWHGAZTO090210, GWHGAZTO092059, GWHGAZTO093756, GWHGAZTO097242, GWHGAZTO097786
